A KEGG organism pathway
Organism: Psychromonas sp. CNPT3 (Prokaryotes > Bacteria > other Gammaproteobacteria > Psychromonas)
Genes are placed on KEGG's reference pathway by orthology. The organism may not use every step.

## Reaction sequence 1
(1) Carbamoyl phosphate + L-Ornithine => L-Citrulline. Carbamoyl phosphate + L-Ornithine <=> Orthophosphate + L-Citrulline (R01398, EC 2.1.3.3). Catalysed by ornithine carbamoyltransferase: PCNPT3_02420.
(2) L-Citrulline + L-Aspartate => N-(L-Arginino)succinate. ATP + L-Citrulline + L-Aspartate <=> AMP + Diphosphate + N-(L-Arginino)succinate (R01954, EC 6.3.4.5). Catalysed by argininosuccinate synthase: PCNPT3_01680.
(3) N-(L-Arginino)succinate => L-Arginine + Fumarate. N-(L-Arginino)succinate <=> Fumarate + L-Arginine (R01086, EC 4.3.2.1). Catalysed by argininosuccinate lyase / amino-acid N-acetyltransferase: PCNPT3_01685.

## Reaction sequence 2 (genes listed for only part of it)
(1) Ammonia => L-Glutamine. ATP + L-Glutamate + Ammonia <=> ADP + Orthophosphate + L-Glutamine (R00253, EC 6.3.1.2). Catalysed by glutamine synthetase: PCNPT3_01250.
(2) L-Glutamine => Carbamoyl phosphate. 2 ATP + L-Glutamine + HCO3- + H2O <=> 2 ADP + Orthophosphate + L-Glutamate + Carbamoyl phosphate (R00575, EC 6.3.5.5). Catalysed by carbamoyl-phosphate synthase large subunit: carB (PCNPT3_04135); carbamoyl-phosphate synthase small subunit: PCNPT3_04130.
(3) Carbamoyl phosphate => L-Citrulline. Reaction R01398 (PCNPT3_02420), as in step 1 of reaction sequence 1.
(4) L-Citrulline => N-(L-Arginino)succinate. Reaction R01954 (PCNPT3_01680), as in step 2 of reaction sequence 1.
(5) N-(L-Arginino)succinate => L-Arginine. Reaction R01086 (PCNPT3_01685), as in step 3 of reaction sequence 1.
(6) L-Arginine => CO2 + Ammonia. Reaction R13308. No gene is listed for this step.

## Further reactions
L-Glutamate => N-Acetyl-L-glutamate. Acetyl-CoA + L-Glutamate <=> CoA + N-Acetyl-L-glutamate (R00259, EC 2.3.1.1). Catalysed by argininosuccinate lyase / amino-acid N-acetyltransferase: PCNPT3_01685.
L-Glutamate <=> Ammonia. L-Glutamate + NAD+ + H2O <=> 2-Oxoglutarate + Ammonia + NADH + H+ (R00243, EC 1.4.1.2). Catalysed by glutamate dehydrogenase: PCNPT3_09950.
Ammonia <=> Carbamoyl phosphate. ATP + Ammonia + HCO3- <=> ADP + Carbamoyl phosphate + H2O (R00150, EC 2.7.2.2). Catalysed by carbamate kinase: PCNPT3_02425.
L-Arginine <=> L-Citrulline. L-Arginine + H2O <=> L-Citrulline + Ammonia (R00552, EC 3.5.3.6). Catalysed by arginine deiminase: PCNPT3_02430.
L-Glutamine => Ammonia. L-Glutamine + H2O <=> L-Glutamate + Ammonia (R00256, EC 6.3.5.5). Catalysed by carbamoyl-phosphate synthase large subunit: carB; carbamoyl-phosphate synthase small subunit: PCNPT3_04130.
2-Oxoglutarate => L-Glutamate. L-Alanine + 2-Oxoglutarate <=> Pyruvate + L-Glutamate (R00258, EC 2.6.1.2). Catalysed by alanine-synthesizing transaminase: PCNPT3_08170.

## Compounds on the reference map, across all species
CO2; Ammonia; L-Glutamate; 2-Oxoglutarate; L-Aspartate; L-Arginine; L-Glutamine; L-Ornithine; Urea; Fumarate; Carbamoyl phosphate; L-Citrulline; N-Acetylornithine; N-Acetyl-L-glutamate; Urea-1-carboxylate; N-Acetyl-L-glutamate 5-semialdehyde; N-(L-Arginino)succinate; N-Acetyl-L-glutamate 5-phosphate; N-Acetyl-L-citrulline; LysW-L-glutamate; LysW-L-glutamyl 5-phosphate; LysW-L-glutamate 5-semialdehyde; LysW-L-ornithine

This pathway is Arginine biosynthesis - Psychromonas sp. CNPT3.
KEGG pathway psy00220
Class: Metabolism > Amino acid metabolism

## Modules complete in this genome
Arginine biosynthesis, ornithine => arginine (M00844)

## Related pathways
Citrate cycle (TCA cycle); Pyrimidine metabolism; Alanine, aspartate and glutamate metabolism; Arginine and proline metabolism; D-Amino acid metabolism; Nitrogen metabolism
